Sulfur metabolism - Thiothrix unzii
KEGG pathway tun00920
Organism: Thiothrix unzii (Prokaryotes > Bacteria > other Gammaproteobacteria > Thiothrix)
The steps and any description are KEGG's general ones. This genome's genes are matched to them by orthology.
Only part of this genome's gene assignments is listed here.
Class: Metabolism > Energy metabolism

Sulfur is an essential element for life and the metabolism of organic sulfur compounds plays an important role in the global sulfur cycle. Sulfur occurs in various oxidation states ranging from +6 in sulfate to -2 in sulfide (H2S). Sulfate reduction can occur in both an energy consuming assimilatory pathway and an energy producing dissimilatory pathway. The assimilatory pathway, which is found in a wide range of organisms, produces reduced sulfur compounds for the biosynthesis of S-containing amino acids and does not lead to direct excretion of sulfide. In the dissimilatory pathway, which is restricted to obligatory anaerobic bacterial and archaeal lineages, sulfate (or sulfur) is the terminal electron acceptor of the respiratory chain producing large quantities of inorganic sulfide. Both pathways start from the activation of sulfate by reaction with ATP to form adenylyl sulfate (APS). In the assimilatory pathway APS is converted to 3'-phosphoadenylyl sulfate (PAPS) and then reduced to sulfite, and sulfite is further reduced to sulfide by the assimilatory sulfite reductase. In the dissimilatory pathway APS is directly reduced to sulfite, and sulfite is further reduced to sulfide by the dissimilatory sulfite reductase. The capacity for oxidation of sulfur is quite widespread among bacteria and archaea, comprising phototrophs and chemolithoautotrophs. The SOX (sulfur-oxidation) system is a well-known sulfur oxidation pathway and is found in both photosynthetic and non-photosynthetic sulfur-oxidizing bacteria. Green sulfur bacteria and purple sulfur bacteria carry out anoxygenic photosynthesis with reduced sulfur compounds such as sulfide and elemental sulfur, as well as thiosulfate (in some species with the SOX system), as the electron donor for photoautotrophic growth. In some chemolithoautotrophic sulfur oxidizers (such as Thiobacillus denitrificans), it has been suggested that dissimilatory sulfur reduction enzymes operate in the reverse direction, forming a sulfur oxidation pathway from sulfite to APS and then to sulfate.

## Dissimilatory sulfate reduction, sulfate => H2S (module M00596, complete in this genome)
Step 1: Sulfate <=> Adenylyl sulfate. ATP + Sulfate <=> Diphosphate + Adenylyl sulfate (R00529, EC 2.7.7.4). Catalysed by sulfate adenylyltransferase: J9260_01835, sat (J9260_16715).
Step 2: Adenylyl sulfate <=> Sulfite. AMP + Sulfite + FAD <=> Adenylyl sulfate + FADH2 (R08553, EC 1.8.99.2). Catalysed by adenylylsulfate reductase, subunit A: J9260_16725; adenylylsulfate reductase, subunit B: aprB (J9260_16720).
Step 3: Sulfite <=> Protein-trisulfide. Protein-trisulfide + NAD+ + 3 H2O <=> Protein dithiol + Sulfite + NADH + H+ (R00861, EC 1.8.1.22). Catalysed by dissimilatory sulfite reductase alpha subunit: dsrA (J9260_02800); dissimilatory sulfite reductase beta subunit: dsrB (J9260_02805); dissimilatory sulfite reductase flavoprotein subunit: J9260_02840.
Step 4: Protein-trisulfide <=> Hydrogen sulfide. Hydrogen sulfide + Protein dithiol + 2 p-Benzoquinone <=> Protein-trisulfide + 2 Hydroquinone (R13227, EC 1.8.5.10). Catalysed by [DsrC]-trisulfide reductase subunit M: J9260_02830; [DsrC]-trisulfide reductase subunit K: J9260_02835; [DsrC]-trisulfide reductase subunit J: J9260_02845; [DsrC]-trisulfide reductase subunit O: J9260_02850; [DsrC]-trisulfide reductase subunit P: nrfD (J9260_02855).

## Further reactions
- L-Serine => O-Acetyl-L-serine. L-Serine + Acetyl-CoA <=> O-Acetyl-L-serine + CoA (R00586, EC 2.3.1.30). Catalysed by serine O-acetyltransferase: cysE (J9260_09740), cysE (J9260_12310).
- Thiosulfate => Sulfate. Thiosulfate + 5 H2O + 8 Ferricytochrome c <=> 2 Sulfate + 8 Ferrocytochrome c + 10 H+ (R10151). Catalysed by L-cysteine S-thiosulfotransferase: soxA (J9260_11730), soxA (J9260_17005); L-cysteine S-thiosulfotransferase: soxX (J9260_11735), soxX (J9260_17020); S-sulfosulfanyl-L-cysteine sulfohydrolase: soxB (J9260_16955); sulfur-oxidizing protein SoxY: soxY (J9260_17000), soxY (J9260_17015); sulfur-oxidizing protein SoxZ: soxZ (J9260_16995), soxZ (J9260_17010).
- Hydrogen sulfide => Sulfur. Hydrogen sulfide + 2 Ferricytochrome c <=> Sulfur + 2 Ferrocytochrome c + 2 H+ (R09499, EC 1.8.2.3). Catalysed by sulfide dehydrogenase [flavocytochrome c] flavoprotein chain: J9260_03405, J9260_03440, J9260_09910, J9260_09975, J9260_10570.
- 3'-Phosphoadenylyl sulfate => Adenylyl sulfate. 3'-Phosphoadenylyl sulfate + H2O <=> Adenylyl sulfate + Orthophosphate (R00508, EC 3.1.3.7). Catalysed by 3'(2'), 5'-bisphosphate nucleotidase: cysQ (J9260_17785).
- Hydrogen sulfide => Polysulfide. n Hydrogen sulfide + n Quinone <=> Polysulfide + n Hydroquinone (R10152, EC 1.8.5.4). Catalysed by sulfide:quinone oxidoreductase: J9260_01960, J9260_03925.
- Sulfite => Sulfate. Sulfite + Quinone + H2O <=> Sulfate + Hydroquinone (R11487, EC 1.8.5.6). Catalysed by sulfite dehydrogenase (quinone) subunit SoeA: J9260_15965.
- Thiosulfate <=> Hydrogen sulfide + Sulfite. Thiosulfate + Menaquinol <=> Sulfite + Hydrogen sulfide + Menaquinone (R10149, EC 1.8.5.5). Catalysed by thiosulfate reductase / polysulfide reductase chain A: J9260_10030.
- L-Homoserine => O-Succinyl-L-homoserine. Succinyl-CoA + L-Homoserine <=> CoA + O-Succinyl-L-homoserine (R01777, EC 2.3.1.46). Catalysed by homoserine O-succinyltransferase/O-acetyltransferase: J9260_09025.
- Trithionate + HO- + NAD+ + 2 H2O <=> 3 HSO3- + NADH + H+ (R00295, EC 1.8.1.22). Catalysed by dissimilatory sulfite reductase alpha subunit: dsrA; dissimilatory sulfite reductase beta subunit: dsrB; dissimilatory sulfite reductase flavoprotein subunit: J9260_02840.

## Modules complete in this genome
- Sulfur oxidation, SOX system, thiosulfate => sulfate (M00595)
- Dissimilatory sulfate reduction, sulfate => H2S (M00596)
